Triacylglycerol biosynthesis in Williopsis jadinii

Class: Glycerolipid metabolism. Proteins placed by automatic annotation (unreviewed entries).

Member: diacylglycerol O-acyltransferase (EC 2.3.1.20). Genes: CYBJADRAFT_173809 (A0A1E4S028)
  an acyl-CoA + a 1,2-diacyl-sn-glycerol = a triacyl-sn-glycerol + CoA [RHEA:10868]
